Organism: Aegilops tauschii
Source: MapMan bin assignment (PLAZA 5.0)

Genes assigned to this bin (2):
- AET3Gv20000400
- AET6Gv20694300

MapMan bin: Protein homeostasis > ubiquitin-proteasome system > ubiquitin-fold protein conjugation > Cullin-based ubiquitylation complexes > SKP1-CUL1-FBX (SCF) E3 ubiquitin ligase complexes > UBQ-E2-recruiting component RBX1
Identifier: 19.2.2.8.1.3
Parent bin: Protein homeostasis > ubiquitin-proteasome system > ubiquitin-fold protein conjugation > Cullin-based ubiquitylation complexes > SKP1-CUL1-FBX (SCF) E3 ubiquitin ligase complexes
